MapMan bin: RNA biosynthesis > RNA polymerase II-dependent transcription > transcription termination
Species: Miscanthus sinensis
Database: MapMan bin assignment (PLAZA 5.0)
Identifier: 15.3.6
Parent bin: RNA biosynthesis > RNA polymerase II-dependent transcription
Child terms with annotated genes: RNA biosynthesis > RNA polymerase II-dependent transcription > transcription termination > helicase (SEN1) (1); RNA biosynthesis > RNA polymerase II-dependent transcription > transcription termination > R-loop removal (17)

RNA biosynthesis > RNA polymerase II-dependent transcription > transcription termination > helicase (SEN1) (1):
Misin04G233800

RNA biosynthesis > RNA polymerase II-dependent transcription > transcription termination > R-loop removal (17):
Misin01G218300, Misin03G216000, Misin04G236400, Misin05G056700, Misin07G084300, Misin07G534300, Misin08G089900, Misin08G318200, Misin14G090600, Misin15G111900, Misin16G068800, Misin17G003500, Misin17G007000, Misin17G073400, Misin18G183000, Misin19G175800, MisinT485200
